# TBPL2
Organism: Homo sapiens
Evidence: text mining, prediction, high-throughput screens or automatic expansion of pathway diagrams; not curated as such by hand
Identifier: Q6SJ96
Protein name: TATA box-binding protein-like 2

Text-mined or predicted regulation:
1. Transcription factors without a cited paper, each regulates transcription of TBPL2: CTCF, FOXA1, GATA2, GATA3, STAT1, TFAP2C, TP53 [PAZAR, DoRothEA confidence D]; FOS [JASPAR, PAZAR, DoRothEA confidence C]; STAT3 [ENCODE-proximal]

Intercellular roles and location: intracellular